# Protein modification > phosphorylation > TKL protein kinase superfamily > protein kinase (LRR-XI)

Organism: Solanum lycopersicum
Source: MapMan bin assignment (MapMan store resource 539)

Genes assigned to this bin (25):
- LOC101267937 (leucine-rich repeat receptor kinase RGFR1-like protein)
- LOC101248440 (LRR receptor-like serine/threonine-protein kinase HSL2)
- LOC101255270 (receptor-like protein kinase HSL1)
- LOC101256593 (leucine-rich repeat receptor-like protein kinase TDR)
- LOC101250763 (receptor protein-tyrosine kinase CEPR2)
- Solyc09g061940
- LOC101266628 (LRR receptor-like serine/threonine-protein kinase RGI1)
- LOC101244788 (leucine-rich repeat receptor kinase RGFR3-like protein)
- LOC101262905 (LRR receptor-like serine/threonine-protein kinase RGI5)
- Solyc03g062660
- LOC101267452 (leucine-rich repeat receptor-like serine/threonine-protein kinase BAM3)
- PORK1 (receptor-like kinase PORK1)
- LOC101253498 (receptor protein-tyrosine kinase CEPR2-like)
- LOC101253604 (receptor-like protein kinase HSL1)
- LOC101259524 (LRR receptor-like serine/threonine-protein kinase RGI3)
- Solyc03g093330
- Solyc07g005010
- LOC101263076 (receptor-like protein kinase HSL1)
- LOC101246467 (MDIS1-interacting receptor like kinase 1)
- LOC101249348 (leucine-rich repeat receptor-like protein kinase PXL1)
- LOC101255277 (LRR receptor-like serine/threonine-protein kinase RGI5)
- LOC101248733 (leucine-rich repeat receptor-like serine/threonine-protein kinase BAM1-like)
- CLV1 (receptor protein kinase CLAVATA1)
- LOC101250910 (leucine-rich repeat receptor-like serine/threonine-protein kinase SKM1)
- LOC101248913 (leucine-rich repeat receptor-like serine/threonine-protein kinase BAM3)

Identifier: 18.4.1.11
Parent bin: Protein modification > phosphorylation > TKL protein kinase superfamily
